L-tryptophan biosynthesis in Limnoglobus roseus

Class: Amino-acid biosynthesis. Proteins placed by automatic annotation (unreviewed entries).

Sub-pathway: L-tryptophan from chorismate
Step 1 of 5: anthranilate synthase (EC 4.1.3.27). Genes: trpE (PX52LOC_01427, A0A5C1A8F0)
  chorismate + L-glutamine = anthranilate + pyruvate + L-glutamate + H(+) [RHEA:21732]
Step 2 of 5: anthranilate phosphoribosyltransferase (EC 2.4.2.18). Genes: trpD (PX52LOC_05299, A0A5C1AGE5)
  N-(5-phospho-beta-D-ribosyl)anthranilate + diphosphate = 5-phospho-alpha-D-ribose 1-diphosphate + anthranilate [RHEA:11768]
Step 3 of 5: phosphoribosylanthranilate isomerase (EC 5.3.1.24). Genes: trpF (PX52LOC_06462, A0A5C1AJL5)
  N-(5-phospho-beta-D-ribosyl)anthranilate = 1-(2-carboxyphenylamino)-1-deoxy-D-ribulose 5-phosphate [RHEA:21540]
Step 4 of 5: indole-3-glycerol-phosphate synthase (EC 4.1.1.48). Genes: trpC (PX52LOC_07397, A0A5C1ANZ4)
  1-(2-carboxyphenylamino)-1-deoxy-D-ribulose 5-phosphate + H(+) = (1S,2R)-1-C-(indol-3-yl)glycerol 3-phosphate + CO2 + H2O [RHEA:23476]
Step 5 of 5: tryptophan synthase (EC 4.2.1.20). Genes: trpA (PX52LOC_02129, A0A5C1ADM1), trpB (PX52LOC_06811, A0A5C1APQ3)
  (1S,2R)-1-C-(indol-3-yl)glycerol 3-phosphate + L-serine = D-glyceraldehyde 3-phosphate + L-tryptophan + H2O [RHEA:10532]
